Target: Fmr1nb
Organism: Rattus norvegicus (translated from human by orthology)
Evidence: text mining, prediction, high-throughput screens or automatic expansion of pathway diagrams; not curated as such by hand
Identifier: A0A0G2K2Z5

Text-mined or predicted regulation:
Transcription factors without a cited paper, each regulates transcription of Fmr1nb: Foxa1 [PAZAR, DoRothEA confidence D]